Urea degradation in Nitrospira moscoviensis

Class: Nitrogen metabolism. Proteins placed by automatic annotation (unreviewed entries).

Sub-pathway: CO(2) and NH(3) from urea (urease route)
Step 1 of 1: urease (EC 3.5.1.5). Genes: ureA (NITMOv2_1253, A0A0K2G9N5), ureB (NITMOv2_1255, A0A0K2G9Q4), ureC (NITMOv2_1260, A0A0K2G9Q9)
  urea + 2 H2O + H(+) = hydrogencarbonate + 2 NH4(+) [RHEA:20557]
